Organism: Dromaius novaehollandiae. Proteins placed by automatic annotation (unreviewed entries).

Member: diphthine--ammonia ligase (EC 6.3.1.14). Genes: ENSDNVG00000000519.1 (A0A8C4IWT9)
  diphthine-[translation elongation factor 2] + NH4(+) + ATP = diphthamide-[translation elongation factor 2] + AMP + diphosphate + H(+) [RHEA:19753]
Member: 2-(3-amino-3-carboxypropyl)histidine synthase (EC 2.5.1.108). Genes: ENSDNVG00000008509.1 (A0A8C4JQQ7)
  L-histidyl-[translation elongation factor 2] + S-adenosyl-L-methionine = 2-[(3S)-amino-3-carboxypropyl]-L-histidyl-[translation elongation factor 2] + S-methyl-5'-thioadenosine + H(+) [RHEA:36783]
Member: diphthine methyl ester synthase (EC 2.1.1.314). Genes: DPH5 (A0A7K9BAT9)
  2-[(3S)-amino-3-carboxypropyl]-L-histidyl-[translation elongation factor 2] + 4 S-adenosyl-L-methionine = diphthine methyl ester-[translation elongation factor 2] + 4 S-adenosyl-L-homocysteine + 3 H(+) [RHEA:42652]
Other members. Genes: DPH2 (A0A8C4J6K8)

Pathway: peptidyl-diphthamide biosynthesis (protein modification) in Dromaius novaehollandiae.
